Organism: Chlamydomonas reinhardtii
Source: MapMan bin assignment (PLAZA 5.0)

Genes assigned to this bin (1):
- CHLRE_03g158900v5 (uncharacterized protein)

MapMan bin: Lipid metabolism > fatty acid biosynthesis > acetyl-CoA generation > plastidial pyruvate dehydrogenase complex > dihydrolipoamide acetyltransferase component E2
Identifier: 5.1.2.2.2
Parent bin: Lipid metabolism > fatty acid biosynthesis > acetyl-CoA generation > plastidial pyruvate dehydrogenase complex
